Organism: Niabella ginsenosidivorans. Proteins placed by automatic annotation (unreviewed entries).

Sub-pathway: (S)-dihydroorotate from bicarbonate
Step 1 of 3: carbamoyl-phosphate synthase (glutamine-hydrolyzing) (EC 6.3.5.5); glutaminase (EC 3.5.1.2). Genes: carA (A8C56_06985, A0A1A9HZC3)
  hydrogencarbonate + L-glutamine + 2 ATP + H2O = carbamoyl phosphate + L-glutamate + 2 ADP + phosphate + 2 H(+) [RHEA:18633]
  L-glutamine + H2O = L-glutamate + NH4(+) [RHEA:15889]
Step 2 of 3: aspartate carbamoyltransferase (EC 2.1.3.2). Genes: pyrB (A8C56_06720, A0A1A9I0V7)
  carbamoyl phosphate + L-aspartate = N-carbamoyl-L-aspartate + phosphate + H(+) [RHEA:20013]

Sub-pathway: orotate from (S)-dihydroorotate (quinone route)
Step 1 of 1: dihydroorotate dehydrogenase (quinone) (EC 1.3.5.2). Genes: pyrD (A8C56_14380, A0A1A9I4M4)
  (S)-dihydroorotate + a quinone = orotate + a quinol [RHEA:30187]

Sub-pathway: UMP from orotate
Step 1 of 2: orotate phosphoribosyltransferase (EC 2.4.2.10). Genes: pyrE (A8C56_08535, A0A1A9I049)
  orotidine 5'-phosphate + diphosphate = orotate + 5-phospho-alpha-D-ribose 1-diphosphate [RHEA:10380]
Step 2 of 2: orotidine-5'-phosphate decarboxylase (EC 4.1.1.23). Genes: A8C56_15400 (A0A1A9I3B5)
  orotidine 5'-phosphate + H(+) = UMP + CO2 [RHEA:11596]

Pathway: UMP biosynthesis via de novo pathway (pyrimidine metabolism) in Niabella ginsenosidivorans.
